Glycerol degradation via glycerol kinase pathway in Hebeloma cylindrosporum

Class: Polyol metabolism. Proteins placed by automatic annotation (unreviewed entries).

Other members. Genes: M413DRAFT_25048 (A0A0C2Y423)
